Pentose phosphate pathway in Melaminivora suipulveris

Class: Carbohydrate degradation. Proteins placed by automatic annotation (unreviewed entries).

Sub-pathway: D-ribose 5-phosphate from D-ribulose 5-phosphate (non-oxidative stage)
Step 1 of 1: ribose-5-phosphate isomerase (EC 5.3.1.6). Genes: rpiA (C6568_17465, A0A2R3QGG0)
  aldehydo-D-ribose 5-phosphate = D-ribulose 5-phosphate [RHEA:14657]

Sub-pathway: D-glyceraldehyde 3-phosphate and beta-D-fructose 6-phosphate from D-ribose 5-phosphate and D-xylulose 5-phosphate (non-oxidative stage)
Step 2 of 3: transaldolase (EC 2.2.1.2). Genes: tal (C6568_04850, A0A2R3QGQ6)
  D-sedoheptulose 7-phosphate + D-glyceraldehyde 3-phosphate = D-erythrose 4-phosphate + beta-D-fructose 6-phosphate [RHEA:17053]

Sub-pathway: D-ribulose 5-phosphate from D-glucose 6-phosphate (oxidative stage)
Step 1 of 3: glucose-6-phosphate dehydrogenase (NADP(+)) (EC 1.1.1.49); glucose-6-phosphate dehydrogenase [NAD(P)(+)] (EC 1.1.1.363). Genes: zwf (C6568_04855, A0A2R3QGV0)
  D-glucose 6-phosphate + NADP(+) = 6-phospho-D-glucono-1,5-lactone + NADPH + H(+) [RHEA:15841]
